D-alanine biosynthesis in Xenorhabdus khoisanae

Class: Amino-acid biosynthesis. Proteins placed by automatic annotation (unreviewed entries).

Sub-pathway: D-alanine from L-alanine
Step 1 of 1: alanine racemase (EC 5.1.1.1). Genes: AB204_04105 (A0A0J5FVU2), alr (AB204_02945, A0A0J5FWN7)
  L-alanine = D-alanine [RHEA:20249]
